# Glutathione metabolism - Triplophysa rosa
KEGG pathway tros00480
Organism: Triplophysa rosa (Eukaryotes > Animals > Fishes > Cypriniformes)
Genes are placed on KEGG's reference pathway by orthology. The organism may not use every step.
Class: Metabolism > Metabolism of other amino acids

Glutathione biosynthesis, glutamate => glutathione (module M00118, complete in this genome):
1. L-Glutamate => gamma-L-Glutamyl-L-cysteine. ATP + L-Glutamate + L-Cysteine <=> ADP + Orthophosphate + gamma-L-Glutamyl-L-cysteine (R00894, EC 6.3.2.2). Catalysed by glutamate---cysteine ligase catalytic subunit: gclc (130559444); glutamate---cysteine ligase regulatory subunit: gclm (130567598).
2. gamma-L-Glutamyl-L-cysteine => Glutathione. ATP + gamma-L-Glutamyl-L-cysteine + Glycine <=> ADP + Orthophosphate + Glutathione (R00497, EC 6.3.2.3). Catalysed by glutathione synthase: gss (130545035).

Further reactions:
  gamma-L-Glutamyl-L-cysteine => L-Cysteine + 5-Oxoproline. gamma-L-Glutamyl-L-cysteine <=> 5-Oxoproline + L-Cysteine (R02743, EC 4.3.2.9). Catalysed by gamma-glutamylcyclotransferase: ggctb (130558042), ggcta (130566575).
  5-Oxoproline => L-Glutamate. ATP + 5-Oxoproline + 2 H2O <=> ADP + Orthophosphate + L-Glutamate (R00251, EC 3.5.2.9). Catalysed by 5-oxoprolinase (ATP-hydrolysing): oplah (130568930).
  NADPH + Glutathione disulfide => NADP+ + Glutathione. 2 Glutathione + NADP+ <=> Glutathione disulfide + NADPH + H+ (R00115, EC 1.8.1.7). Catalysed by glutathione reductase (NADPH): gsr (130563442).
  Glutathione => Glutathione disulfide. Hydrogen peroxide + 2 Glutathione <=> Glutathione disulfide + 2 H2O (R00274, EC 1.11.1.9). Catalysed by glutathione peroxidase: gpx7 (130545184), gpx1b (130556717), gpx3 (130563872), gpx2 (130567667), gpx8 (130568283), gpx9 (130569458), gpx1a (130571259).
  Glutathione => Cys-Gly + L-Glutamate. Glutathione + H2O <=> Cys-Gly + L-Glutamate (R00494, EC 3.4.19.13). Catalysed by gamma-glutamyltranspeptidase / glutathione hydrolase: si:ch73-337l15.2 (130547626), 130571827; gamma-glutamyltranspeptidase / glutathione hydrolase / leukotriene-C4 hydrolase: ggt5b (130546034), ggt1b (130546365), 130552897, ggt5a (130568207), ggt1a (130568618).
  Cys-Gly => Glycine + L-Cysteine. Cys-Gly + H2O <=> L-Cysteine + Glycine (R00899, EC 3.4.11.1, 3.4.11.2). Catalysed by leucyl aminopeptidase: zgc:152830 (130567639); aminopeptidase N: anpepb.1 (130551923), 130551925, anpepa (130552578), anpepla (130555598); cytosol aminopeptidase: lap3 (130553158).
  Glutathione + L-Amino acid => (5-L-Glutamyl)-L-amino acid + Cys-Gly. Glutathione + L-Amino acid <=> Cys-Gly + (5-L-Glutamyl)-L-amino acid (R01262, EC 2.3.2.2). Catalysed by gamma-glutamyltranspeptidase / glutathione hydrolase: si:ch73-337l15.2, 130571827; gamma-glutamyltranspeptidase / glutathione hydrolase / leukotriene-C4 hydrolase: ggt5b, ggt1b, 130552897, ggt5a, ggt1a.
  (5-L-Glutamyl)-L-amino acid <=> 5-Oxoproline + L-Amino acid (R03749, EC 4.3.2.9). Catalysed by gamma-glutamylcyclotransferase: ggctb, ggcta.
  Glutathione => Glutathione disulfide. Insulin + 2 Glutathione <=> Reduced insulin + Glutathione disulfide (R02824, EC 1.8.4.2). Catalysed by protein-disulfide reductase (glutathione): txndc12 (130554511).
  Glutathione => Glutathione disulfide. Lipid hydroperoxide + 2 Glutathione <=> Lipid + Glutathione disulfide + 2 H2O (R03167, EC 1.11.1.12). Catalysed by phospholipid-hydroperoxide glutathione peroxidase: gpx4a (130548448), gpx4b (130555007).
  RX + Glutathione => R-S-Glutathione. RX + Glutathione <=> Halide + R-S-Glutathione (R03522, EC 2.5.1.18). Catalysed by glutathione S-transferase: 130547035, mgst1.1 (130548095), 130548096, gstt2 (130550729), 130559125, mgst3b (130559536), gsta.1 (130559669), 130559681, mgst2 (130564146), gstr (130567008), gstt1a (130567954), 130568590, gstt1b (130569991); glutathione S-transferase kappa 1: gstk1 (130557711); glutathione S-transferase P: 130563768, 130563962; glutathione transferase: lancl1 (130553581).
  R-S-Glutathione => R-S-Cysteinylglycine + L-Glutamate. R-S-Glutathione + H2O <=> R-S-Cysteinylglycine + L-Glutamate (R03916, EC 2.3.2.2). Catalysed by gamma-glutamyltranspeptidase / glutathione hydrolase: si:ch73-337l15.2, 130571827; gamma-glutamyltranspeptidase / glutathione hydrolase / leukotriene-C4 hydrolase: ggt5b, ggt1b, 130552897, ggt5a, ggt1a.
  R-S-Cysteinylglycine => S-Substituted L-cysteine + Glycine. R-S-Cysteinylglycine + H2O <=> S-Substituted L-cysteine + Glycine (R04951, EC 3.4.11.1, 3.4.11.2). Catalysed by leucyl aminopeptidase: zgc:152830; aminopeptidase N: anpepb.1, 130551925, anpepa, anpepla; cytosol aminopeptidase: lap3.
  S-Substituted L-cysteine + Acetyl-CoA => S-Substituted N-acetyl-L-cysteine. Acetyl-CoA + S-Substituted L-cysteine <=> CoA + S-Substituted N-acetyl-L-cysteine (R04950, EC 2.3.1.80). Catalysed by N-acetyltransferase 8: nat8l2 (130557061), nat8 (130558944).
  Glutathione => Glutathione disulfide. Protein dithiol + Glutathione disulfide <=> Protein disulfide + 2 Glutathione (R03915, EC 1.8.4.2). Catalysed by protein-disulfide reductase (glutathione): txndc12.
  Glutathione <=> Cys-Gly + 5-Oxoproline (R11861, EC 4.3.2.7). Catalysed by glutathione-specific gamma-glutamylcyclotransferase: chac1 (130565829), chac2 (130568760).
  Glutathione => Glutathione disulfide. 2 Glutathione + ROOH <=> Glutathione disulfide + H2O + ROH (R12578, EC 1.11.1.27). Catalysed by peroxiredoxin 6: prdx6 (130566400).
  Spermidine => Spermine. S-Adenosylmethioninamine + Spermidine <=> 5'-Methylthioadenosine + Spermine (R02869, EC 2.5.1.22). Catalysed by spermine synthase: sms (130569822).
  Tryparedoxin => Tryparedoxin disulfide. 2'-Deoxyribonucleoside diphosphate + Tryparedoxin disulfide + H2O <=> Ribonucleoside diphosphate + Tryparedoxin (R08363, EC 1.17.4.1). Catalysed by ribonucleoside-diphosphate reductase subunit M1: 130548581, rrm1 (130570513); ribonucleoside-diphosphate reductase subunit M2: 130566292, rrm2b (130567251).
  Trypanothione => Trypanothione disulfide. 2'-Deoxyribonucleoside diphosphate + Trypanothione disulfide + H2O <=> Ribonucleoside diphosphate + Trypanothione (R08364, EC 1.17.4.1). Catalysed by ribonucleoside-diphosphate reductase subunit M1: 130548581, rrm1; ribonucleoside-diphosphate reductase subunit M2: 130566292, rrm2b.
  NADP+ => NADPH. Isocitrate + NADP+ <=> 2-Oxoglutarate + CO2 + NADPH + H+ (R00267, EC 1.1.1.42). Catalysed by isocitrate dehydrogenase: idh1 (130555516), idh2 (130563111).
  NADP+ => NADPH. 6-Phospho-D-gluconate + NADP+ <=> D-Ribulose 5-phosphate + CO2 + NADPH + H+ (R01528, EC 1.1.1.44). Catalysed by 6-phosphogluconate dehydrogenase: pgd (130545531).
  NADP+ => NADPH. beta-D-Glucose 6-phosphate + NADP+ <=> D-Glucono-1,5-lactone 6-phosphate + NADPH + H+ (R02736, EC 1.1.1.363, 1.1.1.49). Catalysed by glucose-6-phosphate 1-dehydrogenase: g6pd (130545255).
  L-Ornithine => Putrescine. L-Ornithine <=> Putrescine + CO2 (R00670, EC 4.1.1.17). Catalysed by ornithine decarboxylase: odc1 (130560730).
  Putrescine => Spermidine. S-Adenosylmethioninamine + Putrescine <=> 5'-Methylthioadenosine + Spermidine (R01920, EC 2.5.1.16). Catalysed by spermidine synthase: srm (130545493).
  Cadaverine => Aminopropylcadaverine. S-Adenosylmethioninamine + Cadaverine <=> 5'-Methylthioadenosine + Aminopropylcadaverine (R08359, EC 2.5.1.16). Catalysed by spermidine synthase: srm.

Modules complete in this genome:
  Glutathione biosynthesis, glutamate => glutathione (M00118)
